MapMan bin: Protein homeostasis > ubiquitin-proteasome system > ubiquitin-fold protein conjugation > SUMO conjugation (sumoylation) > ubiquitin-fold protein (SUMO)
Species: Lotus japonicus
Database: MapMan bin assignment (PLAZA 5.0)
Identifier: 19.2.2.2.1
Parent bin: Protein homeostasis > ubiquitin-proteasome system > ubiquitin-fold protein conjugation > SUMO conjugation (sumoylation)

Genes assigned to this bin (5):
Lj1g0016512, Lj5g0005162, LjContig00029g0019867, Lj6g0026938, Lj4g0004197
